38626 (GEMsforTrophicLevels): Biopterin metabolism
Organism: Phascolarctos cinereus
27 reactions and 10 genes.

- GTP + H2O -> 6-[(1S,2R)-1,2-dihydroxy-3-triphosphooxypropyl]-7,8-dihydropterin + formate + H+ in the cytosol. HMR_4160 (EC 3.5.4.16), encoded by GCH1. PMID 10727395.
- 6-[(1S,2R)-1,2-dihydroxy-3-triphosphooxypropyl]-7,8-dihydropterin -> 6-pyruvoyltetrahydropterin + triphosphate in the cytosol. HMR_4163 (EC 4.2.3.12), encoded by PTS. PMID 7493990.
- 6-pyruvoyltetrahydropterin + 2 H+ + 2 NADPH <-> 2 NADP+ + tetrahydrobiopterin in the cytosol. HMR_4165 (EC 1.1.1.153), encoded by SPR or ENSPCIG00000031837.
- dihydrobiopterin + H+ + NADPH <-> NADP+ + tetrahydrobiopterin in the cytosol. HMR_4523 (EC 1.5.1.34), encoded by QDPR. PMID 7317032.
- O2 + tetrahydrobiopterin + tryptophan -> 5-hydroxy-L-tryptophan + dihydrobiopterin + H2O in the cytosol. L-Tryptophan, Tetrahydrobiopterin:Oxygen Oxidoreductase (5-Hydroxylating) (EC 1.14.16.4), encoded by TPH1 or TPH2.
- 5-methyl-THF + dihydrobiopterin -> 5,10-methylene-THF + H+ + tetrahydrobiopterin in the cytosol. HMR_8740, no gene assigned.
- 6-pyruvoyltetrahydropterin + H+ + NADPH -> 6-lactoyl-5,6,7,8-tetrahydropterin + NADP+ in the cytosol. HMR_4166 (EC 1.1.1.153, 1.1.1.220), encoded by SPR or ENSPCIG00000031837. PMID 1883349, 2511841.
- 6-lactoyl-5,6,7,8-tetrahydropterin + H+ + NADPH -> NADP+ + tetrahydrobiopterin in the cytosol. HMR_4167 (EC 1.1.1.153), encoded by SPR or ENSPCIG00000031837. PMID 1883349.
- 6-[(1S,2R)-1,2-dihydroxy-3-triphosphooxypropyl]-7,8-dihydropterin + 3 H2O -> dihydroneopterin + 2 H+ + 3 Pi in the cytosol. 2-Amino-4-Hydroxy-6- (Erythro-1, 2, 3-Trihydroxypropyl) Dihydropteridine Triphosphate Phosphohydrolase (Alkaline Optimum) (EC 3.1.3.1), encoded by ALPI or ALPL. PMID 1730777.
- 2,5-diamino-6-(5-triphosphoryl-3,4-trihydroxy-2-oxopentyl)-amino-4-oxopyrimidine <-> 6-[(1S,2R)-1,2-dihydroxy-3-triphosphooxypropyl]-7,8-dihydropterin + H2O in the cytosol. HMR_4817 (EC 3.5.4.16), encoded by GCH1. PMID 10727395.
- 2,5-diaminopyrimidine nucleoside triphosphate + formate + H+ <-> formamidopyrimidine nucleoside triphosphate + H2O in the cytosol. HMR_4833 (EC 3.5.4.16), encoded by GCH1. PMID 10727395.
- GTP + H2O -> 6-[(1S,2R)-1,2-dihydroxy-3-triphosphooxypropyl]-7,8-dihydropterin + formate + H+ in the nucleus. HMR_4162 (EC 3.5.4.16), encoded by GCH1. PMID 10727395.
- 2,5-diamino-6-(5-triphosphoryl-3,4-trihydroxy-2-oxopentyl)-amino-4-oxopyrimidine <-> 6-[(1S,2R)-1,2-dihydroxy-3-triphosphooxypropyl]-7,8-dihydropterin + H2O in the nucleus. HMR_4818 (EC 3.5.4.16), encoded by GCH1. PMID 10727395.
- 6-[(1S,2R)-1,2-dihydroxy-3-triphosphooxypropyl]-7,8-dihydropterin -> 6-pyruvoyltetrahydropterin + triphosphate in the nucleus. HMR_8738 (EC 4.2.3.12), encoded by PTS.
- 6-pyruvoyltetrahydropterin + 2 H+ + 2 NADPH -> 2 NADP+ + tetrahydrobiopterin in the nucleus. HMR_8739 (EC 1.1.1.153), encoded by SPR or ENSPCIG00000031837.
- 2,5-diaminopyrimidine nucleoside triphosphate + formate + H+ <-> formamidopyrimidine nucleoside triphosphate + H2O in the nucleus. HMR_4834 (EC 3.5.4.16), encoded by GCH1. PMID 10727395.
- GTP + H2O -> formamidopyrimidine nucleoside triphosphate in the cytosol. HMR_4169 (EC 3.5.4.16), encoded by GCH1. PMID 10727395.
- GTP + H2O -> formamidopyrimidine nucleoside triphosphate in the nucleus. HMR_4170 (EC 3.5.4.16), encoded by GCH1. PMID 10727395.
- 4alpha-hydroxytetrahydrobiopterin <-> H2O + O2-4a-cyclic-tetrahydrobiopterin in the cytosol. HMR_4539 (EC 4.2.1.96), encoded by PCBD1. PMID 10727395, 8921004.
- O2-4a-cyclic-tetrahydrobiopterin <-> quinonoid dihydrobiopterin in the cytosol. HMR_4541 (EC 4.2.1.96), encoded by PCBD1.
- 4alpha-hydroxytetrahydrobiopterin <-> H2O + quinonoid dihydrobiopterin in the cytosol. HMR_4543 (EC 4.2.1.96), encoded by PCBD1. PMID 1988938, 1355046, 10727395.
- 4alpha-hydroxytetrahydrobiopterin <-> H2O + O2-4a-cyclic-tetrahydrobiopterin in the nucleus. HMR_4540 (EC 4.2.1.96), encoded by PCBD1. PMID 10727395, 8921004.
- O2-4a-cyclic-tetrahydrobiopterin <-> quinonoid dihydrobiopterin in the nucleus. HMR_4542 (EC 4.2.1.96), encoded by PCBD1. PMID 8921004.
- 4alpha-hydroxytetrahydrobiopterin <-> H2O + quinonoid dihydrobiopterin in the nucleus. HMR_4544 (EC 4.2.1.96), encoded by PCBD1. PMID 1988938, 1355046, 10727395.
- 2,5-diamino-6-(5-triphosphoryl-3,4-trihydroxy-2-oxopentyl)-amino-4-oxopyrimidine <-> 2,5-diaminopyrimidine nucleoside triphosphate in the cytosol. HMR_4835 (EC 3.5.4.16), encoded by GCH1. PMID 10727395.
- 2,5-diamino-6-(5-triphosphoryl-3,4-trihydroxy-2-oxopentyl)-amino-4-oxopyrimidine <-> 2,5-diaminopyrimidine nucleoside triphosphate in the nucleus. HMR_4836 (EC 3.5.4.16), encoded by GCH1. PMID 10727395.
- 4alpha-hydroxytetrahydrobiopterin -> dihydrobiopterin + H2O in the cytosol. HMR_8538 (EC 4.2.1.96), encoded by PCBD1.

Genes: GCH1, PTS, SPR, ENSPCIG00000031837, QDPR, PCBD1, ALPI, ALPL, TPH1, TPH2